Ergosterol biosynthesis in Glaucomycena venus

Class: Steroid metabolism. Proteins placed by automatic annotation (unreviewed entries).

Other members. Genes: MVEN_02514900 (A0A8H6WUH6), MVEN_02515900 (A0A8H6WUI4), MVEN_00518000 (A0A8H6YN52)
